Glycine biosynthesis in Aneurinibacillus soli

Class: Amino-acid biosynthesis. Proteins placed by automatic annotation (unreviewed entries).

Sub-pathway: glycine from L-serine
Step 1 of 1: glycine hydroxymethyltransferase (EC 2.1.2.1). Genes: glyA_1 (CB4_00584, A0A0U4WCC4), glyA_2 (CB4_01407, A0A0U5B6D1), glyA_3 (CB4_02843, A0A0U5BCK4)
  (6R)-5,10-methylene-5,6,7,8-tetrahydrofolate + glycine + H2O = (6S)-5,6,7,8-tetrahydrofolate + L-serine [RHEA:15481]
